# Arginine and proline metabolism - Desulfovibrio mangrovi
KEGG pathway psyf00330
Organism: Desulfovibrio mangrovi (Prokaryotes > Bacteria > Thermodesulfobacteriota > Desulfovibrio)
Genes are placed on KEGG's reference pathway by orthology. The organism may not use every step.
Only part of this genome's gene assignments is listed here.
Class: Metabolism > Amino acid metabolism

Proline biosynthesis, glutamate => proline (module M00015, complete in this genome):
(1) L-Glutamate => L-Glutamyl 5-phosphate. ATP + L-Glutamate <=> ADP + L-Glutamyl 5-phosphate (R00239, EC 2.7.2.11). Catalysed by glutamate 5-kinase: proB (N1030_08725).
(2) L-Glutamyl 5-phosphate => L-Glutamate 5-semialdehyde. L-Glutamate 5-semialdehyde + Orthophosphate + NADP+ <=> L-Glutamyl 5-phosphate + NADPH + H+ (R03313, EC 1.2.1.41). Catalysed by glutamate-5-semialdehyde dehydrogenase: N1030_03495.
(3) L-Glutamate 5-semialdehyde <=> (S)-1-Pyrroline-5-carboxylate. L-Glutamate 5-semialdehyde <=> (S)-1-Pyrroline-5-carboxylate + H2O (R03314). Non-enzymatic.
(4) (S)-1-Pyrroline-5-carboxylate <=> L-Proline. L-Proline + NADP+ <=> (S)-1-Pyrroline-5-carboxylate + NADPH + H+ (R01251, EC 1.5.1.2). Catalysed by pyrroline-5-carboxylate reductase: proC (N1030_00070).

Proline degradation, proline => glutamate (module M00970, complete in this genome):
(1) L-Proline => (S)-1-Pyrroline-5-carboxylate. L-Proline + Quinone <=> (S)-1-Pyrroline-5-carboxylate + Hydroquinone (R01253, EC 1.5.5.2). Catalysed by RHH-type transcriptional regulator, proline utilization regulon repressor / proline dehydrogenase / delta 1-pyrroline-5-carboxylate dehydrogenase: N1030_14055.
(2) (S)-1-Pyrroline-5-carboxylate <=> L-Glutamate 5-semialdehyde. L-Glutamate 5-semialdehyde <=> (S)-1-Pyrroline-5-carboxylate + H2O (R03314). Non-enzymatic.
(3) L-Glutamate 5-semialdehyde => L-Glutamate. L-Glutamate 5-semialdehyde + NADP+ + H2O <=> L-Glutamate + NADPH + H+ (R13148, EC 1.2.1.88). Catalysed by RHH-type transcriptional regulator, proline utilization regulon repressor / proline dehydrogenase / delta 1-pyrroline-5-carboxylate dehydrogenase: N1030_14055.

Polyamine biosynthesis, arginine => agmatine => putrescine => spermidine (module M00133, partly present):
(1) L-Arginine => Agmatine. L-Arginine <=> Agmatine + CO2 (R00566, EC 4.1.1.19). Catalysed by arginine decarboxylase: speA (N1030_11485).
(2) Agmatine => Putrescine. Reaction R01157.
(3) New starting compound: S-Adenosyl-L-methionine => S-Adenosylmethioninamine. S-Adenosyl-L-methionine + H+ <=> S-Adenosylmethioninamine + CO2 (R00178, EC 4.1.1.50). Catalysed by S-adenosylmethionine decarboxylase: speD (N1030_13075).
(4) S-Adenosylmethioninamine + Putrescine => Spermidine. S-Adenosylmethioninamine + Putrescine <=> 5'-Methylthioadenosine + Spermidine (R01920, EC 2.5.1.16). Catalysed by spermidine synthase: N1030_09320.

Further reactions:
(S)-1-Pyrroline-5-carboxylate <=> L-Proline. L-Proline + NAD+ <=> (S)-1-Pyrroline-5-carboxylate + NADH + H+ (R01248, EC 1.5.1.2). Catalysed by pyrroline-5-carboxylate reductase: proC.
Agmatine => N1-[(S)-3-amino-3-carboxypropyl]agmatine. N1-[(S)-3-amino-3-carboxypropyl]agmatine + NADP+ + H2O <=> Agmatine + L-Aspartate 4-semialdehyde + NADPH + H+ (R13291, EC 1.5.1.55). Catalysed by carboxyaminopropylagmatine dehydrogenase: N1030_11490.
N1-[(S)-3-amino-3-carboxypropyl]agmatine => N1-(3-Aminopropyl)agmatine. N1-[(S)-3-amino-3-carboxypropyl]agmatine <=> N1-(3-Aminopropyl)agmatine + CO2 (R13284, EC 4.1.1.127). Catalysed by carboxyaminopropylagmatine decarboxylase: nspC (N1030_11495).
N1-(3-Aminopropyl)agmatine => Urea + Spermidine. N1-(3-Aminopropyl)agmatine + H2O <=> Spermidine + Urea (R10347, EC 3.5.3.24). Catalysed by N1-aminopropylagmatine ureohydrolase: speB (N1030_11505).
L-Glutamate 5-semialdehyde => L-Glutamate. L-Glutamate 5-semialdehyde + NAD+ + H2O <=> L-Glutamate + NADH + H+ (R00245, EC 1.2.1.88). Catalysed by RHH-type transcriptional regulator, proline utilization regulon repressor / proline dehydrogenase / delta 1-pyrroline-5-carboxylate dehydrogenase: N1030_14055.
(S)-1-Pyrroline-5-carboxylate => L-Glutamate. (S)-1-Pyrroline-5-carboxylate + NAD+ + 2 H2O <=> L-Glutamate + NADH + H+ (R00707, EC 1.2.1.88). Catalysed by RHH-type transcriptional regulator, proline utilization regulon repressor / proline dehydrogenase / delta 1-pyrroline-5-carboxylate dehydrogenase: N1030_14055.
L-1-Pyrroline-3-hydroxy-5-carboxylate => Hydroxyproline. Hydroxyproline + NAD+ <=> L-1-Pyrroline-3-hydroxy-5-carboxylate + NADH + H+ (R03291, EC 1.5.1.2). Catalysed by pyrroline-5-carboxylate reductase: proC.
Hydroxyproline => (S)-1-Pyrroline-5-carboxylate. Hydroxyproline <=> (S)-1-Pyrroline-5-carboxylate + H2O (R11819, EC 4.2.1.172). Catalysed by trans-4-hydroxy-L-proline dehydratase: N1030_14415.
L-1-Pyrroline-3-hydroxy-5-carboxylate => Hydroxyproline. Hydroxyproline + NADP+ <=> L-1-Pyrroline-3-hydroxy-5-carboxylate + NADPH + H+ (R03293, EC 1.5.1.2). Catalysed by pyrroline-5-carboxylate reductase: proC.
L-4-Hydroxyglutamate semialdehyde => L-erythro-4-Hydroxyglutamate. L-erythro-4-Hydroxyglutamate + NADH + H+ <=> L-4-Hydroxyglutamate semialdehyde + NAD+ + H2O (R05051, EC 1.2.1.88). Catalysed by RHH-type transcriptional regulator, proline utilization regulon repressor / proline dehydrogenase / delta 1-pyrroline-5-carboxylate dehydrogenase: N1030_14055.
L-erythro-4-Hydroxyglutamate => (4R)-4-Hydroxy-2-oxoglutarate. L-erythro-4-Hydroxyglutamate + 2-Oxoglutarate <=> (4R)-4-Hydroxy-2-oxoglutarate + L-Glutamate (R05052, EC 2.6.1.1). Catalysed by aspartate aminotransferase: N1030_15200; aspartate aminotransferase: N1030_16770.
L-1-Pyrroline-3-hydroxy-5-carboxylate => L-erythro-4-Hydroxyglutamate. L-1-Pyrroline-3-hydroxy-5-carboxylate + NAD+ + 2 H2O <=> L-erythro-4-Hydroxyglutamate + NADH + H+ (R04444, EC 1.2.1.88). Catalysed by RHH-type transcriptional regulator, proline utilization regulon repressor / proline dehydrogenase / delta 1-pyrroline-5-carboxylate dehydrogenase: N1030_14055.
L-1-Pyrroline-3-hydroxy-5-carboxylate => L-erythro-4-Hydroxyglutamate. L-1-Pyrroline-3-hydroxy-5-carboxylate + NADP+ + 2 H2O <=> L-erythro-4-Hydroxyglutamate + NADPH + H+ (R04445, EC 1.2.1.88). Catalysed by RHH-type transcriptional regulator, proline utilization regulon repressor / proline dehydrogenase / delta 1-pyrroline-5-carboxylate dehydrogenase: N1030_14055.

Other genes on the map:
N1030_14715: hypothetical protein [K28013; EC 4.3.1.12]

Modules complete in this genome:
Proline biosynthesis, glutamate => proline (M00015)
Proline degradation, proline => glutamate (M00970)
